One subsystem of 2016505.3 (emmamglass/ProbioticsAndWomensHealth), a genome-scale metabolic model of Parenemella sanctibonifatiensis: 14 reactions and 19 genes.
The model file names no subsystems; reactions are grouped by the subsystem or pathway that their identifiers have in BiGG, VMH, KEGG or MetaCyc, so a group may be only a fragment of its pathway.
Identifiers like saga:M5M_19155 are KEGG genes, often of other species, which seem to stand in for this genome's matching genes.

1. Quinolinate Synthase, EC 2.5.1.72
   Glycerone-phosphate + Iminoaspartate => Quinolinate + 2 H2O + Phosphate + H+  (cytosol)
   Genes: saga:M5M_19155

2. Rxnbwi-19.X, EC 2.7.1.23
   ATP + NAD <=> NADP + ADP + H+  (cytosol)
   Genes: micg:GJV80_10440

3. NAD diphosphatase, EC 3.6.1.22, 3.6.1.9
   H2O + NAD => AMP + 2 H+ + Nicotinamide ribonucleotide  (cytosol)
   Genes: mpa:MAP_3299c or mgg:MPLG2_1211

4. Nicotinamide ribonucleotide phosphohydrolase, EC 3.1.3.5
   Nicotinamide ribonucleotide + H2O <=> N-Ribosylnicotinamide + Phosphate  (cytosol)
   Genes: bana:BARAN1_0251 or krs:EQG70_14095 or bll:BLJ_1449 or mgg:MPLG2_2949 or xyl:ET495_11395 or fsl:EJO69_06995

5. N-Ribosylnicotinamide:orthophosphate ribosyltransferase, EC 2.4.2.1
   Phosphate + N-Ribosylnicotinamide <=> Nicotinamide + H+ + Ribose 1-phosphate  (cytosol)
   Genes: tdf:H9L22_08690

6. Nicotinamidase, EC 3.5.1.19, 3.5.1.4
   H2O + Nicotinamide <=> NH3 + Niacin  (cytosol)
   Genes: mik:FOE78_07610

7. Nicotinate Phosphoribosyltransferase, EC 2.4.2.11
   PPi + Nicotinate ribonucleotide <=> Niacin + PRPP  (cytosol)
   Genes: mgg:MPLG2_0427 or aaxa:NCTC10138_01451

8. Nicotinate D-ribonucleoside:orthophosphate ribosyltransferase, EC 2.4.2.1
   Nicotinate D-ribonucleoside + Phosphate <=> H+ + Niacin + Ribose 1-phosphate  (cytosol)
   Genes: tdf:H9L22_08690

9. Atp:Nicotinamide-Nucleotide Adenylyltransferase, Nucleus, EC 2.7.7.1, 2.7.7.18
   ATP + Nicotinamide ribonucleotide <=> NAD + PPi  (cytosol)
   Genes: mul:MUL_3692 or pak:HMPREF0675_3901 or cse:Cseg_3705

10. Nicotinamide-D-ribonucleotide amidohydrolase, EC 3.5.1.42
   H2O + Nicotinamide ribonucleotide <=> NH3 + Nicotinate ribonucleotide  (cytosol)
   Genes: kfl:Kfla_2995

11. Nicotinate D-ribonucleotide phosphohydrolase, EC 3.1.3.5
   Nicotinate ribonucleotide + H2O => Nicotinate D-ribonucleoside + Phosphate  (cytosol)
   Genes: bana:BARAN1_0251 or krs:EQG70_14095 or bll:BLJ_1449 or mgg:MPLG2_2949 or xyl:ET495_11395 or fsl:EJO69_06995

12. Atp:Nicotinamide-Nucleotide Adenylyltransferase, Nucleus, EC 2.7.7.1, 2.7.7.18
   ATP + Nicotinate ribonucleotide => Deamido-NAD + PPi  (cytosol)
   Genes: mul:MUL_3692 or pak:HMPREF0675_3901 or cse:Cseg_3705

13. Deamino-NAD+ nucleotidohydrolase, EC 3.6.1.22, 3.6.1.9
   H2O + Deamido-NAD <=> AMP + 2 H+ + Nicotinate ribonucleotide  (cytosol)
   Genes: mpa:MAP_3299c or mgg:MPLG2_1211

14. Nad(+) Synthetase, EC 6.3.1.5, 6.3.5.1
   ATP + NH3 + Deamido-NAD => NAD + PPi + AMP + 2 H+  (cytosol)
   Genes: nae:BHE16_07395

Genes: saga:M5M_19155, bana:BARAN1_0251, krs:EQG70_14095, bll:BLJ_1449, mgg:MPLG2_2949, xyl:ET495_11395, fsl:EJO69_06995, micg:GJV80_10440, mul:MUL_3692, pak:HMPREF0675_3901, cse:Cseg_3705, mgg:MPLG2_0427, aaxa:NCTC10138_01451, kfl:Kfla_2995, mpa:MAP_3299c, mgg:MPLG2_1211, tdf:H9L22_08690, nae:BHE16_07395, mik:FOE78_07610

Subsystem: Nicotinate and nicotinamide metabolism